Carbohydrate-active enzymes of one genome, by CAZy family (locus or protein name [GenBank protein]).
Glycoside Hydrolases (GH) in 19 proteins; GlycosylTransferases (GT) in 47 proteins; Polysaccharide Lyases (PL) in 3 proteins; Carbohydrate Esterases (CE) in 5 proteins; Carbohydrate-Binding Modules (CBM) in 7 proteins

GH3 (1): J4771_10770 [UBB89333.1]
GH5 (1): J4771_01550 [UBB90061.1]
GH13 (5): J4771_12295 [UBB89618.1]; J4771_11390 [UBB89448.1]; J4771_03820 [UBB90494.1]; J4771_00045 [UBB89782.1]; J4771_10690 [UBB89317.1]
GH24 (1): J4771_02380 [UBB90223.1]
GH25 (1): J4771_05835 [UBB90860.1]
GH28 (2): J4771_07205 [UBB88669.1]; J4771_07130 [UBB91032.1]
GH73+CBM50+CBM50 (1): J4771_05635 [UBB90820.1]
GH92 (1): J4771_10385 [UBB89268.1]
GH97 (1): J4771_00050 [UBB89783.1]
GH105 (1): J4771_07080 [UBB88645.1]
GH171 (1): J4771_12710 [UBB89693.1]
GHnc (1): J4771_07630 [UBB91036.1]
GT1 (1): J4771_06995 [UBB88629.1]
GT2 (18): J4771_07735 [UBB88768.1]; J4771_07785 [UBB88778.1]; J4771_07810 [UBB88783.1]; J4771_07845 [UBB88790.1]; J4771_06525 (fragment) [UBB88545.1]; J4771_04670 [UBB90647.1]; J4771_09790 [UBB89155.1]; J4771_10145 [UBB89225.1]; J4771_12890 [UBB89727.1]; J4771_11630 [UBB91069.1]; J4771_10470 [UBB89282.1]; J4771_03845 [UBB90498.1]; J4771_11640 [UBB89496.1]; J4771_06365 [UBB90960.1]; J4771_10135 [UBB89223.1]; J4771_03750 [UBB91009.1]; J4771_00380 [UBB90986.1]; J4771_04775 [UBB90666.1]
GT4 (13): J4771_06510 [UBB88542.1]; J4771_07840 [UBB88789.1]; J4771_07850 [UBB88791.1]; J4771_08145 [UBB88848.1]; J4771_07815 [UBB88784.1]; J4771_06360 [UBB90959.1]; J4771_06480 (fragment) [UBB91027.1]; J4771_03490 [UBB90432.1]; J4771_09085 [UBB89025.1]; J4771_06350 [UBB91025.1]; J4771_10760 (BshA) [UBB89331.1]; J4771_04665 [UBB90646.1]; J4771_11645 [UBB89497.1]
GT5 (2): J4771_00275 [UBB89823.1]; J4771_04245 (fragment) [UBB90570.1]
GT19 (1): J4771_07240 (LpxB) [UBB88676.1]
GT28 (1): J4771_08760 (MurG) [UBB88963.1]
GT30 (1): J4771_10465 [UBB89281.1]
GT35 (1): J4771_04850 (GlgP) [UBB90681.1]
GT51 (2): J4771_09185 [UBB89044.1]; J4771_04750 (MtgA) [UBB90662.1]
GT119 (2): J4771_09260 (RodA) [UBB89058.1]; J4771_08755 [UBB88962.1]
GT122 (1): J4771_07730 [UBB88767.1]
GTnc (4): J4771_06500 [UBB88540.1]; J4771_06505 [UBB88541.1]; J4771_12695 [UBB89690.1]; J4771_04765 [UBB90664.1]
PL1 (1): J4771_07110 [UBB88651.1]
PL1+CBM77 (1): J4771_07095 [UBB88648.1]
PL10+CE8 (1): J4771_07075 (PelA) [UBB88644.1]
CE8 (1): J4771_07115 [UBB88652.1]
CE11 (1): J4771_06285 [UBB90946.1]
CE12 (1): J4771_07070 [UBB88643.1]
CE14 (1): J4771_07670 (Bshb1) [UBB88756.1]
CBM20+CBM20+GH77 (1): J4771_07010 [UBB88632.1]
CBM50+CBM50+CBM50+CBM50 (1): J4771_10260 [UBB89244.1]
CBM98+CBM48+GH13 (1): J4771_12505 [UBB91076.1]
CBMnc (1): J4771_07105 [UBB88650.1]

Together, these records describe Candidatus Kaistella beijingensis PM-38.